Selenocysteinyl-tRNA(Sec) biosynthesis in Allolucifera butyrica

Class: Aminoacyl-tRNA biosynthesis. Proteins placed by automatic annotation (unreviewed entries).

Sub-pathway: L-seryl-tRNA(Sec) from L-serine and tRNA(Sec)
Step 1 of 1: serine--tRNA ligase (EC 6.1.1.11). Genes: serS (LUCI_5170, A0A498RIJ9)
  tRNA(Ser) + L-serine + ATP = L-seryl-tRNA(Ser) + AMP + diphosphate + H(+) [RHEA:12292]
  tRNA(Sec) + L-serine + ATP = L-seryl-tRNA(Sec) + AMP + diphosphate + H(+) [RHEA:42580]
